L-lysine degradation via saccharopine pathway in Lysobacter defluvii IMMIB APB-9 = DSM 18482

Class: Amino-acid degradation. Proteins placed by automatic annotation (unreviewed entries).

Sub-pathway: glutaryl-CoA from L-lysine
Step 6 of 6: dihydrolipoyllysine-residue succinyltransferase (EC 2.3.1.61). Genes: N791_04240 (A0A0A0MBB3)
  N(6)-[(R)-dihydrolipoyl]-L-lysyl-[protein] + succinyl-CoA = N(6)-[(R)-S(8)-succinyldihydrolipoyl]-L-lysyl-[protein] + CoA [RHEA:15213]
